Urea degradation in Rhizoctonia solani 123E

Class: Nitrogen metabolism. Proteins placed by automatic annotation (unreviewed entries).

Sub-pathway: CO(2) and NH(3) from urea (urease route)
Step 1 of 1: urease (EC 3.5.1.5). Genes: V565_130170 (A0A074RSH8)
  urea + 2 H2O + H(+) = hydrogencarbonate + 2 NH4(+) [RHEA:20557]
